IMP biosynthesis via de novo pathway in Cetobacterium ceti

Class: Purine metabolism. Proteins placed by automatic annotation (unreviewed entries).

Sub-pathway: IMP from 5-formamido-1-(5-phospho-D-ribosyl)imidazole-4-carboxamide
Step 1 of 1: IMP cyclohydrolase (EC 3.5.4.10); phosphoribosylaminoimidazolecarboxamide formyltransferase (EC 2.1.2.3). Genes: purH (SAMN02745174_00384, A0A1T4KE21)
  IMP + H2O = 5-formamido-1-(5-phospho-D-ribosyl)imidazole-4-carboxamide [RHEA:18445]
  (6R)-10-formyltetrahydrofolate + 5-amino-1-(5-phospho-beta-D-ribosyl)imidazole-4-carboxamide = 5-formamido-1-(5-phospho-D-ribosyl)imidazole-4-carboxamide + (6S)-5,6,7,8-tetrahydrofolate [RHEA:22192]

Sub-pathway: N(1)-(5-phospho-D-ribosyl)glycinamide from 5-phospho-alpha-D-ribose 1-diphosphate
Step 1 of 2: amidophosphoribosyltransferase (EC 2.4.2.14). Genes: purF (SAMN02745174_00387, A0A1T4KED3)
  5-phospho-beta-D-ribosylamine + L-glutamate + diphosphate = 5-phospho-alpha-D-ribose 1-diphosphate + L-glutamine + H2O [RHEA:14905]
Step 2 of 2: phosphoribosylamine--glycine ligase (EC 6.3.4.13). Genes: purD (SAMN02745174_00383, A0A1T4KE42)
  5-phospho-beta-D-ribosylamine + glycine + ATP = N(1)-(5-phospho-beta-D-ribosyl)glycinamide + ADP + phosphate + H(+) [RHEA:17453]

Sub-pathway: N(2)-formyl-N(1)-(5-phospho-D-ribosyl)glycinamide from N(1)-(5-phospho-D-ribosyl)glycinamide (10-formyl THF route)
Step 1 of 1: phosphoribosylglycinamide formyltransferase 1 (EC 2.1.2.2). Genes: purN (SAMN02745174_00385, A0A1T4KEC3)
  N(1)-(5-phospho-beta-D-ribosyl)glycinamide + (6R)-10-formyltetrahydrofolate = N(2)-formyl-N(1)-(5-phospho-beta-D-ribosyl)glycinamide + (6S)-5,6,7,8-tetrahydrofolate + H(+) [RHEA:15053]

Sub-pathway: 5-amino-1-(5-phospho-D-ribosyl)imidazole from N(2)-formyl-N(1)-(5-phospho-D-ribosyl)glycinamide
Step 2 of 2: phosphoribosylformylglycinamidine cyclo-ligase (EC 6.3.3.1). Genes: purM (SAMN02745174_00386, A0A1T4KE30)
  2-formamido-N(1)-(5-O-phospho-beta-D-ribosyl)acetamidine + ATP = 5-amino-1-(5-phospho-beta-D-ribosyl)imidazole + ADP + phosphate + H(+) [RHEA:23032]

Sub-pathway: 5-amino-1-(5-phospho-D-ribosyl)imidazole-4-carboxylate from 5-amino-1-(5-phospho-D-ribosyl)imidazole (N5-CAIR route)
Step 1 of 2: 5-(carboxyamino)imidazole ribonucleotide synthase (EC 6.3.4.18). Genes: purK (SAMN02745174_00390, A0A1T4KEH6)
  5-amino-1-(5-phospho-beta-D-ribosyl)imidazole + hydrogencarbonate + ATP = 5-carboxyamino-1-(5-phospho-D-ribosyl)imidazole + ADP + phosphate + 2 H(+) [RHEA:19317]
Step 2 of 2: 5-(carboxyamino)imidazole ribonucleotide mutase (EC 5.4.99.18). Genes: purE (SAMN02745174_00391, A0A1T4KEK3)
  5-carboxyamino-1-(5-phospho-D-ribosyl)imidazole + H(+) = 5-amino-1-(5-phospho-D-ribosyl)imidazole-4-carboxylate [RHEA:13193]

Sub-pathway: 5-amino-1-(5-phospho-D-ribosyl)imidazole-4-carboxamide from 5-amino-1-(5-phospho-D-ribosyl)imidazole-4-carboxylate
Step 1 of 2: phosphoribosylaminoimidazolesuccinocarboxamide synthase (EC 6.3.2.6). Genes: purC (SAMN02745174_00388, A0A1T4KED6)
  5-amino-1-(5-phospho-D-ribosyl)imidazole-4-carboxylate + L-aspartate + ATP = (2S)-2-[5-amino-1-(5-phospho-beta-D-ribosyl)imidazole-4-carboxamido]succinate + ADP + phosphate + 2 H(+) [RHEA:22628]
Step 2 of 2: adenylosuccinate lyase (EC 4.3.2.2). Genes: SAMN02745174_02096 (A0A1T4PYI1)
  (2S)-2-[5-amino-1-(5-phospho-beta-D-ribosyl)imidazole-4-carboxamido]succinate = 5-amino-1-(5-phospho-beta-D-ribosyl)imidazole-4-carboxamide + fumarate [RHEA:23920]
  N(6)-(1,2-dicarboxyethyl)-AMP = fumarate + AMP [RHEA:16853]
